Organism: Pelusios castaneus. Proteins placed by automatic annotation (unreviewed entries).

Sub-pathway: (N(omega)-L-arginino)succinate from L-aspartate and L-citrulline
Step 1 of 1: argininosuccinate synthase (EC 6.3.4.5). Genes: ENSPCEG00000010724.1 (A0A8C8VK42)
  L-citrulline + L-aspartate + ATP = 2-(N(omega)-L-arginino)succinate + AMP + diphosphate + H(+) [RHEA:10932]

Sub-pathway: L-ornithine and urea from L-arginine
Step 1 of 1: arginase (EC 3.5.3.1). Genes: ENSPCEG00000001518.1 (A0A8C8R918), ENSPCEG00000017115.1 (A0A8C8SNC7)
  L-arginine + H2O = urea + L-ornithine [RHEA:20569]

Not placed at a step:
Other members. Genes: ENSPCEG00000012000.1 (A0A8C8S4M0)

Pathway: urea cycle (nitrogen metabolism) in Pelusios castaneus.
